Phosphatidylserine biosynthesis in Oxyruncus cristatus

Class: Phospholipid metabolism. Proteins placed by automatic annotation (unreviewed entries).

Member: L-serine-phosphatidylethanolamine phosphatidyltransferase (EC 2.7.8.29). Genes: Ptdss1_0 (OXYCRI_R04034, A0A7L0Z8W3)
  a 1,2-diacyl-sn-glycero-3-phosphoethanolamine + L-serine = a 1,2-diacyl-sn-glycero-3-phospho-L-serine + ethanolamine [RHEA:27606]
  1-(1Z-octadecenyl)-2-(9Z-octadecenoyl)-sn-glycero-3-phosphoethanolamine + L-serine = 1-(1Z-octadecenyl)-2-(9Z-octadecenoyl)-sn-glycero-3-phospho-L-serine + ethanolamine [RHEA:41600]
  1-hexadecanoyl-2-(4Z,7Z,10Z,13Z,16Z,19Z-docosahexaenoyl)-sn-glycero-3-phosphoethanolamine + L-serine = 1-hexadecanoyl-2-(4Z,7Z,10Z,13Z,16Z,19Z-docosahexaenoyl)-sn-glycero-3-phosphoserine + ethanolamine [RHEA:41488]
  1-octadecanoyl-2-(9Z-octadecenoyl)-sn-glycero-3-phosphoethanolamine + L-serine = 1-octadecanoyl-2-(9Z-octadecenoyl)-sn-glycero-3-phospho-L-serine + ethanolamine [RHEA:40795]
  1-octadecanoyl-2-(5Z,8Z,11Z,14Z)-eicosatetraenoyl-sn-glycero-3-phosphoethanolamine + L-serine = 1-octadecanoyl-2-(5Z,8Z,11Z,14Z)-eicosatetraenoyl-sn-glycero-3-phosphoserine + ethanolamine [RHEA:41500]
  1-(1Z-octadecenyl)-2-(4Z,7Z,10Z,13Z,16Z,19Z-docosahexaenoyl)-sn-glycero-3-phosphoethanolamine + L-serine = 1-(1Z-octadecenyl)-2-(4Z,7Z,10Z,13Z,16Z,19Z-docosahexaenoyl)-sn-glycero-3-phospho-L-serine + ethanolamine [RHEA:41496]
  1-hexadecanoyl-2-(9Z-octadecenoyl)-sn-glycero-3-phosphoethanolamine + L-serine = 1-hexadecanoyl-2-(9Z-octadecenoyl)-sn-glycero-3-phospho-L-serine + ethanolamine [RHEA:41484]
  1-(1Z-octadecenyl)-2-(5Z,8Z,11Z,14Z- eicosatetraenoyl)-sn-glycero-3-phosphoethanolamine + L-serine = 1-(1Z-octadecenyl)-2-(5Z,8Z,11Z,14Z-eicosatetraenoyl)-sn-glycero-3-phospho-L-serine + ethanolamine [RHEA:41604]
  1-octadecanoyl-2-(4Z,7Z,10Z,13Z,16Z,19Z-docosahexaenoyl)-sn-glycero-3-phosphoethanolamine + L-serine = 1-octadecanoyl-2-(4Z,7Z,10Z,13Z,16Z,19Z-docosahexaenoyl)-sn-glycero-3-phosphoserine + ethanolamine [RHEA:41492]
Member: L-serine-phosphatidylethanolamine phosphatidyltransferase (EC 2.7.8.29). Genes: Ptdss1_1 (OXYCRI_R06411, A0A7L0ZMZ3)
  a 1,2-diacyl-sn-glycero-3-phosphoethanolamine + L-serine = a 1,2-diacyl-sn-glycero-3-phospho-L-serine + ethanolamine [RHEA:27606]
  a 1,2-diacyl-sn-glycero-3-phosphocholine + L-serine = a 1,2-diacyl-sn-glycero-3-phospho-L-serine + choline [RHEA:45088]
